Organism: Malus domestica
Source: MapMan bin assignment (PLAZA 5.0)

Genes assigned to this bin (11):
MD01G1121900, MD01G1182400, MD03G1100200, MD06G1056900, MD06G1241500, MD07G1253000, MD08G1115300, MD09G1207400, MD11G1114300, MD15G1094400, MD17G1188400

MapMan bin: Solute transport > channels > MIP family > tonoplast intrinsic protein (TIP)
Identifier: 24.3.1.3
Parent bin: Solute transport > channels > MIP family
